GDP-L-fucose biosynthesis via de novo pathway in Kribbella shirazensis

Class: Nucleotide-sugar biosynthesis. Proteins placed by automatic annotation (unreviewed entries).

Sub-pathway: GDP-L-fucose from GDP-alpha-D-mannose
Step 2 of 2: GDP-L-fucose synthase (EC 1.1.1.271). Genes: fcl (BJY22_006348, A0A7X5VGZ7)
  GDP-beta-L-fucose + NADP(+) = GDP-4-dehydro-alpha-D-rhamnose + NADPH + H(+) [RHEA:18885]
